DTMP biosynthesis via salvage pathway in Bauldia litoralis

Class: Pyrimidine metabolism. Proteins placed by automatic annotation (unreviewed entries).

Sub-pathway: dTMP from thymine
Step 1 of 2: thymidine phosphorylase (EC 2.4.2.4); pyrimidine-nucleoside phosphorylase (EC 2.4.2.2). Genes: deoA (SAMN02982931_04469, A0A1G6EG01)
  thymidine + phosphate = 2-deoxy-alpha-D-ribose 1-phosphate + thymine [RHEA:16037]
